# Coenzyme metabolism > chlorophyll metabolism > chlorophyll catabolism > chlorophyll b reductase complex

Organism: Arabidopsis thaliana
Source: MapMan bin assignment (MapMan store resource 532)

Coenzyme metabolism > chlorophyll metabolism > chlorophyll catabolism > chlorophyll b reductase complex > component NYC1 (1):
NYC1

Coenzyme metabolism > chlorophyll metabolism > chlorophyll catabolism > chlorophyll b reductase complex > component NOL (1):
NOL

Identifier: 7.13.2.4
Parent bin: Coenzyme metabolism > chlorophyll metabolism > chlorophyll catabolism
Child terms with annotated genes: Coenzyme metabolism > chlorophyll metabolism > chlorophyll catabolism > chlorophyll b reductase complex > component NYC1 (1); Coenzyme metabolism > chlorophyll metabolism > chlorophyll catabolism > chlorophyll b reductase complex > component NOL (1)
